EMBL GEMs Thermodesulfobacterium hydrogeniphilum DSM 14290: Nucleotides
Organism: Thermodesulfobacterium hydrogeniphilum DSM 14290
3 reactions and 2 genes.
The model file names no subsystems; reactions are grouped by the subsystem or pathway that their identifiers have in BiGG, VMH, KEGG or MetaCyc, so a group may be only a fragment of its pathway.

reaction | equation | compartment | EC | gene rule | PMID
Adenylate kinase (d form) | DAMP + DATP ⇌ 2 DADP | cytosol | - | WP_038055028.1 | -
Adenylate kinase | CTP + DCMP ⇌ CDP + DCDP | cytosol | - | - | -
Sulfate adenylyltransferase | ATP + H+ + Sulfate → Adenosine 5'-phosphosulfate + Diphosphate | cytosol | 2.7.7.4 | WP_038056360.1 | -